# Vesicle trafficking > retrograde trafficking > Coat protein I (COPI) coatomer machinery > coat protein complex > subunit epsilon

Organism: Cucumis sativus
Source: MapMan bin assignment (MapMan store resource 536)

Genes assigned to this bin (1):
- csav3_6g052670

Identifier: 22.2.1.1.3
Parent bin: Vesicle trafficking > retrograde trafficking > Coat protein I (COPI) coatomer machinery > coat protein complex
